Organism: Ferrithrix thermotolerans DSM 19514. Proteins placed by automatic annotation (unreviewed entries).

Sub-pathway: 7,8-dihydroneopterin triphosphate from GTP
Step 1 of 1: GTP cyclohydrolase I (EC 3.5.4.16). Genes: folE (SAMN02745225_00622, A0A1M4TI37)
  GTP + H2O = 7,8-dihydroneopterin 3'-triphosphate + formate + H(+) [RHEA:17473]

Pathway: 7,8-dihydroneopterin triphosphate biosynthesis (cofactor biosynthesis) in Ferrithrix thermotolerans DSM 19514.
